PTPRF
Organism: Homo sapiens
Modification: phosphorylation
Evidence: text mining, prediction, high-throughput screens or automatic expansion of pathway diagrams; not curated as such by hand; the effect may be indirect
Protein name: Receptor-type tyrosine-protein phosphatase F

Proteins and sites reported downstream:
- IRS1: Tyr632 [REACH; PMID 22899729]